Flp/Tad pili in Pleomorphomonas SM30

Genome GCA_003966995.1 (Alphaproteobacteria); 10 of 12 orthologous groups present.

- CpaA, Flp/Tad pilus assembly peptidase CpaA/TadV (COG4960): OHA_1_02784 (BBE73177.1, 173 aa)
- CpaB, Flp/Tad pilus assembly protein CpaB/RcpC (COG3745): OHA_1_02783 (BBE73176.1, 262 aa)
- CpaC, Flp/Tad pilus assembly secretin CpaC/RcpA (COG4964): OHA_1_02782 (BBE73175.1, 480 aa), OHA_1_02786 (BBE73179.1, 155 aa)
- CpaE, Flp/Tad pilus assembly ATPase CpaE/TadZ, contains N-terminal REC/TadZ_N domain (COG4963): OHA_1_02780 (BBE73173.1, 424 aa)
- CpaF, Flp/Tad pilus assembly ATPase CpaF/TadA (COG4962): OHA_1_02779 (BBE73172.1, 485 aa)
- Flp, Flp/Tad pilus pilin protein Flp (COG3847): OHA_1_02785 (BBE73178.1, 57 aa)
- TadB, Flp/Tad pilus assembly platform protein TadB (COG4965): OHA_1_02778 (BBE73171.1, 336 aa)
- TadC, Flp/Tad pilus assembly platform protein TadC (COG2064): OHA_1_02777 (BBE73170.1, 323 aa)
- TadD, Flp/Tad pilus assembly pilotin TadD, contains TPR repeats (COG5010): OHA_1_02471 (BBE72872.1, 265 aa)
- TadE, Flp/Tad pilus assembly protein TadE/TadG (TadG includes C-terminal von Willebrand factor A (vWFA) domain) (COG4961): OHA_1_00599 (BBE71029.1, 287 aa), OHA_1_00910 (BBE71337.1, 432 aa), OHA_1_02453 (BBE72854.1, 469 aa), OHA_1_02688 (BBE73082.1, 419 aa), OHA_1_02787 (BBE73180.1, 188 aa), OHA_1_02788 (BBE73181.1, 189 aa), OHA_1_03400 (BBE73784.1, 432 aa)
Not found in this genome: RcpB (COG6008), TadF (COG6007)
